GDP-alpha-D-mannose biosynthesis in Lottia gigantea

Class: Nucleotide-sugar biosynthesis. Proteins placed by automatic annotation (unreviewed entries).

Sub-pathway: alpha-D-mannose 1-phosphate from D-fructose 6-phosphate
Step 1 of 2: mannose-6-phosphate isomerase (EC 5.3.1.8). Genes: LOTGIDRAFT_109203 (V4CR43)
  D-mannose 6-phosphate = D-fructose 6-phosphate [RHEA:12356]
Step 2 of 2: phosphomannomutase (EC 5.4.2.8). Genes: LOTGIDRAFT_171717 (V4BAW4)
  alpha-D-mannose 1-phosphate = D-mannose 6-phosphate [RHEA:11140]

Not placed at a step:
Other members. Genes: LOTGIDRAFT_227532 (V4ABP3)
